Protein biosynthesis > organelle machinery > mitochondrial ribosome biogenesis > large ribosomal subunit proteome > component mL53
Glycine max, MapMan bin assignment (MapMan store resource 533)

Identifier: 17.6.1.2.35
Parent bin: Protein biosynthesis > organelle machinery > mitochondrial ribosome biogenesis > large ribosomal subunit proteome

Genes assigned to this bin (2):
- LOC100803292 (uncharacterized LOC100803292)
- LOC100788686 (uncharacterized LOC100788686)
